Pathway: Cadherin signaling - Dermatophagoides farinae (American house dust mite)
KEGG pathway dfr04519
Organism: Dermatophagoides farinae (American house dust mite) (Eukaryotes > Animals > other Arthropods > Chelicerates)
The steps and any description are KEGG's general ones. This genome's genes are matched to them by orthology.
Only part of this genome's gene assignments is listed here.

[Interactions and regulation (reference wiring, genes placed by orthology)]
  The complex of HSPC300 + Hem + Cyfip activates Arpc5 group (Arpc5, Arpc4, Arpc1, Arp3, Arp2, Arpc2, 124493020 [ARPC3], 124497200 [ARPC3]).
  124499712 [WNT1] group (124499712 [WNT1], 124498808 [WNT5], 124499713 [WNT6], 124494086 [WNT7], 124499096 [WNT7], 124496691 [WNT8]) activates the complex of arr + 124499784 [FZD5_8]/124490208 [FZD1_7]/124499442 [FZD4].
  The complex of arr + 124499784 [FZD5_8]/124490208 [FZD1_7]/124499442 [FZD4] activates dsh.
  dsh inhibits the complex of 124492644 [GSK3B]/124496847 [GSK3B] + 124490193 [AXIN1].
  p120ctn activates 124493734 [VAV].
  p120ctn inhibits Rho1/124500064 [RHOA].
  124493734 [VAV] activates 124500545 [CDC42] and 124492717 [RAC1]/124497010 [RAC1]/124497193 [RAC1].
  arm indirectly activates arm.
  arm dissociates from alpha-Cat.
  arm activates the complex of 124496842 [TCF7] + nej.
  alpha-Cat inhibits IKKbeta.
  124492644 [GSK3B]/124496847 [GSK3B] inhibits arm by phosphorylation.
  124490193 [AXIN1] activates the complex of 124492644 [GSK3B]/124496847 [GSK3B] + 124495972 [CSNK1A].
  p120ctn activates RhoGAPp190.
  RhoGAPp190 inhibits Rho1/124500064 [RHOA].
  arm binds alpha-Cat.
  alpha-Cat binds jub and cno group (cno, pyd, Vinc, Actn).
  alpha-Cat activates the complex of 124499871 [WWC1] + 124491617 [NF2].
  jub indirectly activates the complex of sd + 124500243 [YAP1]/124500156 [WWTR1].
  jub inhibits the complex of 124498667 [LATS1_2] + mats.
  The complex of 124498667 [LATS1_2] + mats inhibits the complex of sd + 124500243 [YAP1]/124500156 [WWTR1] by phosphorylation.
  124499871 [WWC1] activates the complex of 124498667 [LATS1_2] + mats.
  124491617 [NF2] activates 124494475 [STK3].
  124494475 [STK3] activates 124498667 [LATS1_2] by phosphorylation.
  124490611 [MAP2K3] activates 124490825 [P38] by phosphorylation.
  Egfr indirectly activates Ras85D.
  Dsor1 activates rl by phosphorylation.
  The complex of HSPC300 + Hem + Cyfip activates Arpc5 group.
  124496009 [SHOC2] activates Ras85D.
  Sans binds Myo31DF group (Myo31DF, 124496070 [MYO1], 124496407 [MYO1], 124500155 [MYO1], 124498288 [MYO7A]).
  124499712 [WNT1] group activates the complex of arr + 124499784 [FZD5_8]/124490208 [FZD1_7]/124499442 [FZD4].
  The complex of arr + 124499784 [FZD5_8]/124490208 [FZD1_7]/124499442 [FZD4] indirectly activates arm.
  arm activates the complex of 124496842 [TCF7] + nej.
  124494819 [DCHS1_2] binds 124494064 [FAT4]/124496627 [FAT4].
  124494064 [FAT4]/124496627 [FAT4] binds sdt and 124494059 [RERE].
  stan binds the complex of stan + Vang.
  124498690 [FAT1_3] binds 124494059 [RERE], Hem/Cyfip/HSPC300 and 124490241 [ENAH].
  Rho1/124500064 [RHOA] indirectly activates 124494297 [JNK]/124496519 [JNK].
  124498808 [WNT5] activates the complex of stan + 124499784 [FZD5_8]/124490208 [FZD1_7]/124499442 [FZD4].
  The complex of stan + 124499784 [FZD5_8]/124490208 [FZD1_7]/124499442 [FZD4] activates the complex of dsh + 124498797 [ANKRD6].
  The complex of dsh + 124498797 [ANKRD6] indirectly activates 124492717 [RAC1]/124497010 [RAC1]/124497193 [RAC1].
  124492717 [RAC1]/124497010 [RAC1]/124497193 [RAC1] indirectly activates 124494297 [JNK]/124496519 [JNK].

[Genes]
  124498808: protein Wnt-5b-like [K00444]
  124499713: protein Wnt-1-like [K00445]
  124494086: protein Wnt-4-like isoform X1 [K00572]
  124499096: protein Wnt-7b-like [K00572]
  124496691: LOW QUALITY PROTEIN: protein Wnt-8a-like [K00714]
  arm (124489873): catenin beta 1 [K02105]
  124490193: axin 1 [K02157]
  dsh (124496716): segment polarity protein dishevelled homolog DVL-3-like isoform X1 [K02353]
  124499442: uncharacterized protein LOC124499442 [K02354]
  124499784: LOW QUALITY PROTEIN: frizzled-5-like [K02375]
  124490208: frizzled-7-B-like [K02432]
  124496842: transcription factor 7 [K02620]
  arr (124491512): low-density lipoprotein receptor-related protein 5-like [K03068]
  124492644: glycogen synthase kinase-3-like [K03083; EC 2.7.11.26]
  124496847: glycogen synthase kinase-3-like [K03083; EC 2.7.11.26]
  124499712: protein Wnt-1-like [K03209]
  Egfr (124495381): epidermal growth factor receptor-like isoform X1 [K04361; EC 2.7.10.1]
  124496652: LOW QUALITY PROTEIN: fibroblast growth factor receptor 2-like [K04362; EC 2.7.10.1]
  124497306: fibroblast growth factor receptor 2-like [K04362; EC 2.7.10.1]
  124497308: LOW QUALITY PROTEIN: tyrosine kinase receptor Cad96Ca-like [K04362; EC 2.7.10.1]
  124498557: fibroblast growth factor receptor 2-like isoform X1 [K04362; EC 2.7.10.1]
  124497508: vascular endothelial growth factor receptor kdr-like [K04363; EC 2.7.10.1]
  Dsor1 (124494243): dual specificity mitogen-activated protein kinase kinase 1-like [K04368; EC 2.7.12.2]
  rl (124497899): mitogen-activated protein kinase 1-like [K04371; EC 2.7.11.24]
  124492717: ras-related protein ced-10-like [K04392]
  124497010: ras-related C3 botulinum toxin substrate 1-like isoform X1 [K04392]
  124497193: ras-related C3 botulinum toxin substrate 1 [K04392]
  124500545: cdc42 homolog [K04393]
  124494475: serine/threonine kinase 3 [K04412]
  124490611: dual specificity mitogen-activated protein kinase kinase 6-like [K04432; EC 2.7.12.2]
  124494297: stress-activated protein kinase JNK-like [K04440; EC 2.7.11.24]
  124496519: stress-activated protein kinase JNK-like [K04440; EC 2.7.11.24]
  124490825: mitogen-activated protein kinase 14-like [K04441; EC 2.7.11.24]
  nej (124500024): LOW QUALITY PROTEIN: CREB-binding protein-like [K04498; EC 2.3.1.48]
  Vang (124489947): vang-like [K04510]
  Rho1 (124491432): ras-like GTP-binding protein RHO [K04513]
  124500064: rho-related protein racM-like [K04513]
  stan (124492371): cadherin EGF LAG seven-pass G-type receptor 1 [K04600]
  124499454: hepatocyte growth factor receptor-like [K05099; EC 2.7.10.1]
  124499132: uncharacterized protein LOC124499132 [K05175]
  124497147: gamma-aminobutyric acid receptor subunit beta [K05181]
  124500383: gamma-aminobutyric acid receptor subunit gamma [K05186]
  124491904: gamma-aminobutyric acid receptor subunit pi [K05189]
  124494059: arginine-glutamic acid dipeptide repeats protein [K05628]
  alpha-Cat (124490789): catenin alpha [K05691]
  Actn (124493099): alpha-actinin-like isoform X1 [K05699]
  Vinc (124495753): vinculin [K05700]
  pyd (124500215): tight junction protein 1 [K05701]
  cno (124500269): afadin [K05702]
  Fak (124493116): LOW QUALITY PROTEIN: uncharacterized protein LOC124493116 [K05725; EC 2.7.10.2]
  124493734: guanine nucleotide exchange factor VAV [K05730]
  RhoGAPp190 (124500652): LOW QUALITY PROTEIN: protein PF14_0175-like [K05732]
  124490241: enabled [K05746]
  Cyfip (124495809): cytoplasmic FMR1 interacting protein [K05749]
  Hem (124496113): NCK-associated protein 1 [K05750]
  HSPC300 (124494709): chromosome 3 open reading frame 10 [K05752]
  Arpc5 (124498167): actin-related protein 2/3 complex subunit 5-B-like [K05754]
  Arpc4 (124494252): actin-related protein 2/3 complex subunit 4-like [K05755]
  124493020: actin-related protein 2/3 complex subunit 3-like isoform X1 [K05756]
  124497200: actin-related protein 2/3 complex subunit 3-like [K05756]
  Arpc1 (124499609): actin-related protein 2/3 complex subunit 1A-A-like [K05757]
  Arpc2 (124497902): actin-related protein 2/3 complex subunit 2-like [K05758]
  sdt (124494910): MAGUK p55 subfamily member 5 [K06091]
  pen-2 (124492319): presenilin enhancer 2 [K06170]
  124490425: nicastrin-like [K06171]
  aph-1 (124490044): gamma-secretase subunit APH-1 [K06172]
  124492983: serine/threonine-protein phosphatase PP1-beta catalytic subunit [K06269; EC 3.1.3.16]
  14-3-3epsilon (124497004): 14-3-3 protein epsilon [K06630]
  142597934: 14-3-3 protein epsilon [K06630]
  mats (124497148): MOB kinase activator 1 [K06685]
  124498357: uncharacterized protein LOC124498357 [K06704; EC 3.4.24.81]
  124500201: disintegrin and metalloproteinase domain-containing protein 10-like [K06704; EC 3.4.24.81]
  IKKbeta (124499075): inhibitor of nuclear factor kappa-B kinase subunit alpha-like [K07209; EC 2.7.11.10]
  Ras85D (124490454): GTPase HRas [K07827]
  124498667: serine/threonine-protein kinase LATS1-like [K08791; EC 2.7.11.1]
  124495972: casein kinase I-like [K08957; EC 2.7.11.1]
  sd (124494352): transcriptional enhancer factor [K09448]
  124496070: unconventional myosin-Ia-like [K10356]
  124496407: unconventional myosin IC-like [K10356]
  Myo31DF (124497512): unconventional myosin ID-like [K10356]
  124500155: LOW QUALITY PROTEIN: unconventional myosin ID-like [K10356]
  124498288: myosin-VIIa-like [K10359]
  14-3-3zeta (124492272): 14-3-3 protein beta/theta/zeta [K16197]
  124498690: protocadherin Fat 1/3 [K16506]
  124494819: protocadherin-16/23 [K16507]
  124494064: LOW QUALITY PROTEIN: cadherin-related tumor suppressor-like [K16669]
  124496627: protocadherin Fat 4 [K16669]
  jub (124493046): LIM domain-containing protein [K16682]
  124491617: merlin [K16684]
  124499871: protein KIBRA [K16685]
  124500243: transcriptional coactivator YAP1 [K16687]
  124500156: WW domain-containing transcription regulator protein 1 [K16820]
  Arp2 (124495634): actin-related protein 2-like isoform X1 [K17260]
  Arp3 (124499760): actin-related protein 3-like [K18584]
  124496009: leucine-rich repeat protein SHOC2 [K19613]
  124498797: ankyrin repeat domain-containing protein 6 [K21435]
  Sans (124496754): Usher syndrome type-1G protein [K21878]
  Tmc (124500611): transmembrane channel-like protein [K21988]
  p120ctn (124493506): catenin delta-2 [K23491]
  124491923: calcium and integrin-binding protein 2 [K23837]
